A KEGG organism pathway
Organism: Aquila chrysaetos chrysaetos (golden eagle) (Eukaryotes > Animals > Birds > Accipitriformes)
Projected from a reference pathway through KEGG orthologs, so not all of it need apply to this organism.

Reactions
  (1R,2S)-Naphthalene 1,2-oxide => (1R)-Hydroxy-(2R)-glutathionyl-1,2-dihydronaphthalene. (1R,2S)-Naphthalene 1,2-oxide + Glutathione <=> (1R)-Hydroxy-(2R)-glutathionyl-1,2-dihydronaphthalene (R07002, EC 2.5.1.18). Catalysed by glutathione S-transferase: 115335492, 115335494, 115345810, GSTT2B (115345915), MGST2 (115347154), GSTO1 (115348324), MGST3 (115348814), 115351286, 115351288, 115351289, 115351290, MGST1 (115352599); prostaglandin-H2 D-isomerase / glutathione transferase: HPGDS (115339733); glutathione S-transferase kappa 1: GSTK1 (115343997).
  (1R,2S)-Naphthalene 1,2-oxide => 1,2-Dihydronaphthalene-1,2-diol. (1R,2S)-Naphthalene 1,2-oxide + H2O <=> 1,2-Dihydronaphthalene-1,2-diol (R07013, EC 3.3.2.9). Catalysed by microsomal epoxide hydrolase: EPHX1 (115349892), 115350316.
  (1S,2R)-Naphthalene 1,2-oxide => (1R)-Glutathionyl-(2R)-hydroxy-1,2-dihydronaphthalene. (1S,2R)-Naphthalene 1,2-oxide + Glutathione <=> (1R)-Glutathionyl-(2R)-hydroxy-1,2-dihydronaphthalene (R07003, EC 2.5.1.18). Catalysed by glutathione S-transferase: 115335492, 115335494, 115345810, GSTT2B, MGST2, GSTO1, MGST3, 115351286, 115351288, 115351289, 115351290, MGST1; prostaglandin-H2 D-isomerase / glutathione transferase: HPGDS; glutathione S-transferase kappa 1: GSTK1.
  (1S,2R)-Naphthalene 1,2-oxide => (1S)-Hydroxy-(2S)-glutathionyl-1,2-dihydronaphthalene. (1S,2R)-Naphthalene 1,2-oxide + Glutathione <=> (1S)-Hydroxy-(2S)-glutathionyl-1,2-dihydronaphthalene (R07004, EC 2.5.1.18). Catalysed by glutathione S-transferase: 115335492, 115335494, 115345810, GSTT2B, MGST2, GSTO1, MGST3, 115351286, 115351288, 115351289, 115351290, MGST1; prostaglandin-H2 D-isomerase / glutathione transferase: HPGDS; glutathione S-transferase kappa 1: GSTK1.
  (1S,2R)-Naphthalene 1,2-oxide => 1,2-Dihydronaphthalene-1,2-diol. (1S,2R)-Naphthalene 1,2-oxide + H2O <=> 1,2-Dihydronaphthalene-1,2-diol (R07014, EC 3.3.2.9). Catalysed by microsomal epoxide hydrolase: EPHX1, 115350316.
  1-Nitronaphthalene-7,8-oxide => 1-Nitro-7-hydroxy-8-glutathionyl-7,8-dihydronaphthalene. 1-Nitronaphthalene-7,8-oxide + Glutathione <=> 1-Nitro-7-hydroxy-8-glutathionyl-7,8-dihydronaphthalene (R07023, EC 2.5.1.18). Catalysed by glutathione S-transferase: 115335492, 115335494, 115345810, GSTT2B, MGST2, GSTO1, MGST3, 115351286, 115351288, 115351289, 115351290, MGST1; prostaglandin-H2 D-isomerase / glutathione transferase: HPGDS; glutathione S-transferase kappa 1: GSTK1.
  1-Nitronaphthalene-7,8-oxide => 1-Nitro-7-glutathionyl-8-hydroxy-7,8-dihydronaphthalene. 1-Nitronaphthalene-7,8-oxide + Glutathione <=> 1-Nitro-7-glutathionyl-8-hydroxy-7,8-dihydronaphthalene (R07024, EC 2.5.1.18). Catalysed by glutathione S-transferase: 115335492, 115335494, 115345810, GSTT2B, MGST2, GSTO1, MGST3, 115351286, 115351288, 115351289, 115351290, MGST1; prostaglandin-H2 D-isomerase / glutathione transferase: HPGDS; glutathione S-transferase kappa 1: GSTK1.
  1-Nitronaphthalene-5,6-oxide => 1-Nitro-5-hydroxy-6-glutathionyl-5,6-dihydronaphthalene. 1-Nitronaphthalene-5,6-oxide + Glutathione <=> 1-Nitro-5-hydroxy-6-glutathionyl-5,6-dihydronaphthalene (R07025, EC 2.5.1.18). Catalysed by glutathione S-transferase: 115335492, 115335494, 115345810, GSTT2B, MGST2, GSTO1, MGST3, 115351286, 115351288, 115351289, 115351290, MGST1; prostaglandin-H2 D-isomerase / glutathione transferase: HPGDS; glutathione S-transferase kappa 1: GSTK1.
  1-Nitronaphthalene-5,6-oxide => 1-Nitro-5-glutathionyl-6-hydroxy-5,6-dihydronaphthalene. 1-Nitronaphthalene-5,6-oxide + Glutathione <=> 1-Nitro-5-glutathionyl-6-hydroxy-5,6-dihydronaphthalene (R07026, EC 2.5.1.18). Catalysed by glutathione S-transferase: 115335492, 115335494, 115345810, GSTT2B, MGST2, GSTO1, MGST3, 115351286, 115351288, 115351289, 115351290, MGST1; prostaglandin-H2 D-isomerase / glutathione transferase: HPGDS; glutathione S-transferase kappa 1: GSTK1.
  1-Nitronaphthalene-5,6-oxide => 1-Nitro-5,6-dihydroxy-dihydronaphthalene. 1-Nitronaphthalene-5,6-oxide + H2O <=> 1-Nitro-5,6-dihydroxy-dihydronaphthalene (R07027, EC 3.3.2.9). Catalysed by microsomal epoxide hydrolase: EPHX1, 115350316.
  Bromobenzene-3,4-oxide => 3,4-Dihydro-3-hydroxy-4-S-glutathionyl bromobenzene. Bromobenzene-3,4-oxide + Glutathione <=> 3,4-Dihydro-3-hydroxy-4-S-glutathionyl bromobenzene (R07069, EC 2.5.1.18). Catalysed by glutathione S-transferase: 115335492, 115335494, 115345810, GSTT2B, MGST2, GSTO1, MGST3, 115351286, 115351288, 115351289, 115351290, MGST1; prostaglandin-H2 D-isomerase / glutathione transferase: HPGDS; glutathione S-transferase kappa 1: GSTK1.
  Bromobenzene-3,4-oxide => Bromobenzene-3,4-dihydrodiol. Bromobenzene-3,4-oxide + H2O <=> Bromobenzene-3,4-dihydrodiol (R07071, EC 3.3.2.9). Catalysed by microsomal epoxide hydrolase: EPHX1, 115350316.
  Bromobenzene-2,3-oxide => 2,3-Dihydro-2-S-glutathionyl-3-hydroxy bromobenzene. Bromobenzene-2,3-oxide + Glutathione <=> 2,3-Dihydro-2-S-glutathionyl-3-hydroxy bromobenzene (R07070, EC 2.5.1.18). Catalysed by glutathione S-transferase: 115335492, 115335494, 115345810, GSTT2B, MGST2, GSTO1, MGST3, 115351286, 115351288, 115351289, 115351290, MGST1; prostaglandin-H2 D-isomerase / glutathione transferase: HPGDS; glutathione S-transferase kappa 1: GSTK1.
  Bromobenzene-2,3-oxide => Bromobenzene-2,3-dihydrodiol. Bromobenzene-2,3-oxide + H2O <=> Bromobenzene-2,3-dihydrodiol (R07072, EC 3.3.2.9). Catalysed by microsomal epoxide hydrolase: EPHX1, 115350316.
  Benzo[a]pyrene => Benzo[a]pyrene-4,5-oxide + Benzo[a]pyrene-9,10-oxide + Benzo[a]pyrene-7,8-oxide. Benzo[a]pyrene + NADPH + Oxygen + H+ <=> Benzo[a]pyrene-9,10-oxide + NADP+ + H2O (R07079, EC 1.14.14.1). Catalysed by cytochrome P450 family 1 subfamily B1: 115350101.
  Benzo[a]pyrene-7,8-oxide => Benzo[a]pyrene-7,8-dihydrodiol. Benzo[a]pyrene-7,8-oxide + H2O <=> Benzo[a]pyrene-7,8-dihydrodiol (R07082, EC 3.3.2.9). Catalysed by microsomal epoxide hydrolase: EPHX1, 115350316.
  Benzo[a]pyrene-7,8-dihydrodiol => 7,8-Dihydro-7-hydroxy-8-S-glutathionyl-benzo[a]pyrene. Benzo[a]pyrene-7,8-dihydrodiol + Glutathione <=> 7,8-Dihydro-7-hydroxy-8-S-glutathionyl-benzo[a]pyrene + H2O (R07084, EC 2.5.1.18). Catalysed by glutathione S-transferase: 115335492, 115335494, 115345810, GSTT2B, MGST2, GSTO1, MGST3, 115351286, 115351288, 115351289, 115351290, MGST1; prostaglandin-H2 D-isomerase / glutathione transferase: HPGDS; glutathione S-transferase kappa 1: GSTK1.
  Benzo[a]pyrene-7,8-dihydrodiol => Benzo[a]pyrene-7,8-dihydrodiol-9,10-oxide. Benzo[a]pyrene-7,8-dihydrodiol + NADPH + Oxygen + H+ <=> Benzo[a]pyrene-7,8-dihydrodiol-9,10-oxide + NADP+ + H2O (R07085, EC 1.14.14.1). Catalysed by cytochrome P450 family 1 subfamily B1: 115350101.
  9-Hydroxybenzo[a]pyrene => 9-Hydroxybenzo[a]pyrene-4,5-oxide. 9-Hydroxybenzo[a]pyrene + NADPH + Oxygen + H+ <=> 9-Hydroxybenzo[a]pyrene-4,5-oxide + NADP+ + H2O (R07087, EC 1.14.14.1). Catalysed by cytochrome P450 family 1 subfamily B1: 115350101.
  Benzo[a]pyrene-4,5-oxide => 4,5-Dihydro-4-hydroxy-5-S-glutathionyl-benzo[a]pyrene. Benzo[a]pyrene-4,5-oxide + Glutathione <=> 4,5-Dihydro-4-hydroxy-5-S-glutathionyl-benzo[a]pyrene (R07083, EC 2.5.1.18). Catalysed by glutathione S-transferase: 115335492, 115335494, 115345810, GSTT2B, MGST2, GSTO1, MGST3, 115351286, 115351288, 115351289, 115351290, MGST1; prostaglandin-H2 D-isomerase / glutathione transferase: HPGDS; glutathione S-transferase kappa 1: GSTK1.
  Benzo[a]pyrene => Benzo[a]pyrene-4,5-oxide + Benzo[a]pyrene-9,10-oxide + Benzo[a]pyrene-7,8-oxide. Benzo[a]pyrene + NADPH + Oxygen + H+ <=> Benzo[a]pyrene-7,8-oxide + NADP+ + H2O (R07080, EC 1.14.14.1). Catalysed by cytochrome P450 family 1 subfamily B1: 115350101.
  Benzo[a]pyrene => Benzo[a]pyrene-4,5-oxide + Benzo[a]pyrene-9,10-oxide + Benzo[a]pyrene-7,8-oxide. Benzo[a]pyrene + NADPH + Oxygen + H+ <=> Benzo[a]pyrene-4,5-oxide + NADP+ + H2O (R07081, EC 1.14.14.1). Catalysed by cytochrome P450 family 1 subfamily B1: 115350101.
  2,2-Dichloroacetaldehyde => S-(2,2-Dichloro-1-hydroxy)ethyl glutathione. 2,2-Dichloroacetaldehyde + Glutathione <=> S-(2,2-Dichloro-1-hydroxy)ethyl glutathione (R07091, EC 2.5.1.18). Catalysed by glutathione S-transferase: 115335492, 115335494, 115345810, GSTT2B, MGST2, GSTO1, MGST3, 115351286, 115351288, 115351289, 115351290, MGST1; prostaglandin-H2 D-isomerase / glutathione transferase: HPGDS; glutathione S-transferase kappa 1: GSTK1.
  1,1-Dichloroethylene epoxide => 2-(S-Glutathionyl)acetyl chloride. 1,1-Dichloroethylene epoxide + Glutathione <=> 2-(S-Glutathionyl)acetyl chloride + Hydrochloric acid (R07092, EC 2.5.1.18). Catalysed by glutathione S-transferase: 115335492, 115335494, 115345810, GSTT2B, MGST2, GSTO1, MGST3, 115351286, 115351288, 115351289, 115351290, MGST1; prostaglandin-H2 D-isomerase / glutathione transferase: HPGDS; glutathione S-transferase kappa 1: GSTK1.
  2-(S-Glutathionyl)acetyl chloride => 2-(S-Glutathionyl)acetyl glutathione. 2-(S-Glutathionyl)acetyl chloride + Glutathione <=> 2-(S-Glutathionyl)acetyl glutathione + Hydrochloric acid (R07094, EC 2.5.1.18). Catalysed by glutathione S-transferase: 115335492, 115335494, 115345810, GSTT2B, MGST2, GSTO1, MGST3, 115351286, 115351288, 115351289, 115351290, MGST1; prostaglandin-H2 D-isomerase / glutathione transferase: HPGDS; glutathione S-transferase kappa 1: GSTK1.
  Chloroacetyl chloride => S-(2-Chloroacetyl)glutathione. Chloroacetyl chloride + Glutathione <=> S-(2-Chloroacetyl)glutathione + Hydrochloric acid (R07093, EC 2.5.1.18). Catalysed by glutathione S-transferase: 115335492, 115335494, 115345810, GSTT2B, MGST2, GSTO1, MGST3, 115351286, 115351288, 115351289, 115351290, MGST1; prostaglandin-H2 D-isomerase / glutathione transferase: HPGDS; glutathione S-transferase kappa 1: GSTK1.
  Chloral hydrate => Trichloroacetate. Chloral hydrate + NAD+ <=> Trichloroacetate + NADH + H+ (R07104, EC 1.2.1.5). Catalysed by aldehyde dehydrogenase (NAD(P)+): 115338452, 115351572, 115351573.
  Chloral hydrate => Trichloroethanol. Chloral hydrate + NADH + H+ <=> Trichloroethanol + NAD+ + H2O (R07105, EC 1.1.1.1). Catalysed by S-(hydroxymethyl)glutathione dehydrogenase / alcohol dehydrogenase: 115340783; alcohol dehydrogenase 1/7: 115340754, 115340795.
  Trichloroethanol <=> Trichloroethanol glucuronide. Trichloroethanol + UDP-glucuronate <=> Trichloroethanol glucuronide + UDP (R07106, EC 2.4.1.17). Catalysed by glucuronosyltransferase: 115342546, 115343050, 115346626.
  Trichloroethene => S-(1,2-Dichlorovinyl)glutathione. Trichloroethene + Glutathione <=> S-(1,2-Dichlorovinyl)glutathione + Hydrochloric acid (R07100, EC 2.5.1.18). Catalysed by glutathione S-transferase: 115335492, 115335494, 115345810, GSTT2B, MGST2, GSTO1, MGST3, 115351286, 115351288, 115351289, 115351290, MGST1; prostaglandin-H2 D-isomerase / glutathione transferase: HPGDS; glutathione S-transferase kappa 1: GSTK1.
  2-Bromoacetaldehyde => S-(Formylmethyl)glutathione. 2-Bromoacetaldehyde + Glutathione <=> S-(Formylmethyl)glutathione + Hydrobromic acid (R07116, EC 2.5.1.18). Catalysed by glutathione S-transferase: 115335492, 115335494, 115345810, GSTT2B, MGST2, GSTO1, MGST3, 115351286, 115351288, 115351289, 115351290, MGST1; prostaglandin-H2 D-isomerase / glutathione transferase: HPGDS; glutathione S-transferase kappa 1: GSTK1.
  1,2-Dibromoethane => Glutathione episulfonium ion. 1,2-Dibromoethane + Glutathione + H+ <=> Glutathione episulfonium ion + 2 Hydrobromic acid (R07113, EC 2.5.1.18). Catalysed by glutathione S-transferase: 115335492, 115335494, 115345810, GSTT2B, MGST2, GSTO1, MGST3, 115351286, 115351288, 115351289, 115351290, MGST1; prostaglandin-H2 D-isomerase / glutathione transferase: HPGDS; glutathione S-transferase kappa 1: GSTK1.
  Aflatoxin B1-exo-8,9-epoxide => Aflatoxin B1exo-8,9-epoxide-GSH. Aflatoxin B1-exo-8,9-epoxide + Glutathione <=> Aflatoxin B1exo-8,9-epoxide-GSH (R09409, EC 2.5.1.18). Catalysed by glutathione S-transferase: 115335492, 115335494, 115345810, GSTT2B, MGST2, GSTO1, MGST3, 115351286, 115351288, 115351289, 115351290, MGST1; prostaglandin-H2 D-isomerase / glutathione transferase: HPGDS; glutathione S-transferase kappa 1: GSTK1.
  Aflatoxin B1-exo-8,9-epoxide => Aflatoxin B1 diol. Aflatoxin B1-exo-8,9-epoxide + H2O <=> Aflatoxin B1 diol (R09410, EC 3.3.2.9). Catalysed by microsomal epoxide hydrolase: EPHX1, 115350316.
  Aflatoxin B1 dialdehyde <=> 1,2,3,4-Tetrahydro-alpha,7-dihydroxy-beta-(hydroxymethyl)-9-methoxy-3,4-dioxocyclopenta[c][1]benzopyran-6-propanal (R09412). Catalysed by aflatoxin B1 aldehyde reductase: AKR7A2 (115342439).
  1,2,3,4-Tetrahydro-alpha,7-dihydroxy-beta-(hydroxymethyl)-9-methoxy-3,4-dioxocyclopenta[c][1]benzopyran-6-propanal <=> 6-[2,3-Dihydroxy-1-(hydroxymethyl)propyl]-1,2-dihydro-7-hydroxy-9-methoxy-cyclopenta[c][1]benzopyran-3,4-dione (R09414). Catalysed by aflatoxin B1 aldehyde reductase: AKR7A2.
  Aflatoxin B1 dialdehyde <=> alpha-(1,2-Dihydroxyethyl)-1,2,3,4-tetrahydro-7-hydroxy-9-methoxy-3,4-dioxocyclopenta[c][1]benzopyran-6-acetaldehyde (R09413). Catalysed by aflatoxin B1 aldehyde reductase: AKR7A2.
  alpha-(1,2-Dihydroxyethyl)-1,2,3,4-tetrahydro-7-hydroxy-9-methoxy-3,4-dioxocyclopenta[c][1]benzopyran-6-acetaldehyde <=> 6-[2,3-Dihydroxy-1-(hydroxymethyl)propyl]-1,2-dihydro-7-hydroxy-9-methoxy-cyclopenta[c][1]benzopyran-3,4-dione (R09415). Catalysed by aflatoxin B1 aldehyde reductase: AKR7A2.
  7,12-Dimethylbenz[a]anthracene => 1a,11b-Dihydro-4,9-dimethylbenz[a]anthra[3,4-b]oxirene. 7,12-Dimethylbenz[a]anthracene + Oxygen + NADPH + H+ <=> 1a,11b-Dihydro-4,9-dimethylbenz[a]anthra[3,4-b]oxirene + H2O + NADP+ (R09416, EC 1.14.14.1). Catalysed by cytochrome P450 family 1 subfamily B1: 115350101.
  1a,11b-Dihydro-4,9-dimethylbenz[a]anthra[3,4-b]oxirene => trans-3,4-Dihydro-3,4-dihydroxy-7,12-dimethylbenz[a]anthracene. 1a,11b-Dihydro-4,9-dimethylbenz[a]anthra[3,4-b]oxirene + H2O <=> trans-3,4-Dihydro-3,4-dihydroxy-7,12-dimethylbenz[a]anthracene (R09417, EC 3.3.2.9). Catalysed by microsomal epoxide hydrolase: EPHX1, 115350316.
  trans-3,4-Dihydro-3,4-dihydroxy-7,12-dimethylbenz[a]anthracene => (1aalpha,2beta,3alpha,11calpha)-1a,2,3,11c-Tetrahydro-6,11-dimethylbenzo[6,7]phenanthro[3,4-b]oxirene-2,3-diol. trans-3,4-Dihydro-3,4-dihydroxy-7,12-dimethylbenz[a]anthracene + Oxygen + NADPH + H+ <=> (1aalpha,2beta,3alpha,11calpha)-1a,2,3,11c-Tetrahydro-6,11-dimethylbenzo[6,7]phenanthro[3,4-b]oxirene-2,3-diol + H2O + NADP+ (R09418, EC 1.14.14.1). Catalysed by cytochrome P450 family 1 subfamily B1: 115350101.
  4-(N-Nitrosomethylamino)-1-(3-pyridyl)-1-butanone => 4-(Methylnitrosamino)-1-(3-pyridyl)-1-butanol. 4-(N-Nitrosomethylamino)-1-(3-pyridyl)-1-butanone + NADPH + H+ <=> 4-(Methylnitrosamino)-1-(3-pyridyl)-1-butanol + NADP+ (R09420, EC 1.1.1.146, 1.1.1.184). Catalysed by carbonyl reductase 1: 115343662; corticosteroid 11-beta-dehydrogenase isozyme 1: 115335436, 115335441, HSD11B1L (115348809).
  Links 4-(Methylnitrosamino)-1-(3-pyridyl)-1-butanol and 4-(Methylnitrosamino)-1-(3-pyridyl)-1-butanol glucuronide. 4-(Methylnitrosamino)-1-(3-pyridyl)-1-butanol + UDP-glucuronate <=> 4-(Methylnitrosamino)-1-(3-pyridyl)-1-butanol glucuronide + UDP (R09426, EC 2.4.1.17). Catalysed by glucuronosyltransferase: 115342546, 115343050, 115346626.
  Links 4-(Methylnitrosamino)-1-(3-pyridyl)-1-butanol and NNAL-N-glucuronide. 4-(Methylnitrosamino)-1-(3-pyridyl)-1-butanol + UDP-glucuronate <=> NNAL-N-glucuronide + UDP (R09427, EC 2.4.1.17). Catalysed by glucuronosyltransferase: 115342546, 115343050, 115346626.
  7,12-Dimethylbenz[a]anthracene => 7,12-Dimethylbenz[a]anthracene 5,6-oxide. 7,12-Dimethylbenz[a]anthracene + Oxygen + NADPH + H+ <=> 7,12-Dimethylbenz[a]anthracene 5,6-oxide + H2O + NADP+ (R09442, EC 1.14.14.1). Catalysed by cytochrome P450 family 1 subfamily B1: 115350101.
  7,12-Dimethylbenz[a]anthracene 5,6-oxide => trans-5,6-Dihydro-5,6-dihydroxy-7,12-dimethylbenz[a]anthracene. 7,12-Dimethylbenz[a]anthracene 5,6-oxide + H2O <=> trans-5,6-Dihydro-5,6-dihydroxy-7,12-dimethylbenz[a]anthracene (R09443, EC 3.3.2.9). Catalysed by microsomal epoxide hydrolase: EPHX1, 115350316.

This pathway is Metabolism of xenobiotics by cytochrome P450 - Aquila chrysaetos chrysaetos (golden eagle).
KEGG pathway achc00980
Class: Metabolism > Xenobiotics biodegradation and metabolism
